One subsystem of Gut microbiome atlas model msp_0594, a genome-scale metabolic model of Phascolarctobacterium sp. CAG:266 (metagenomic species pangenome msp_0594): 5 reactions.
The model file names no subsystems; reactions are grouped by the subsystem or pathway that their identifiers have in BiGG, VMH, KEGG or MetaCyc, so a group may be only a fragment of its pathway.

1. L-Aspartate 1-carboxy-lyase, EC 4.1.1.11, 4.1.1.15
   L-Aspartate + H+ -> CO2 + beta-Alanine  (cytosol)

2. 3-Aminopropanoate:2-oxoglutarate aminotransferase, EC 2.6.1.19, 2.6.1.55
   2-Oxoglutarate + beta-Alanine <-> L-Glutamate + 3-Oxopropanoate  (cytosol)

3. (R)-Pantoate:beta-alanine ligase (AMP-forming), EC 6.3.2.1
   ATP + beta-Alanine + Pantoate -> PPi + AMP + PAN  (cytosol)

4. beta-Aminopropion aldehyde:NAD+ oxidoreductase, EC 1.2.1.3
   H2O + NAD + 3-Aminopropanal -> NADH + 2 H+ + beta-Alanine  (cytosol)

5. Propanoyl-CoA:(acceptor) 2,3-oxidoreductase, EC 1.3.99.3
   Acrylyl-CoA + FADH2 -> FAD + Propionyl-CoA  (cytosol)

Subsystem: beta-Alanine metabolism